Organism: Clostridium celatum DSM 1785. Proteins placed by automatic annotation (unreviewed entries).

Member: glucose-1-phosphate adenylyltransferase (EC 2.7.7.27). Genes: glgC (HMPREF0216_02628, L1Q9U4)
  alpha-D-glucose 1-phosphate + ATP + H(+) = ADP-alpha-D-glucose + diphosphate [RHEA:12120]
Member: starch synthase (EC 2.4.1.21). Genes: glgA (HMPREF0216_02631, L1Q9X5), glgA (HMPREF0216_02282, L1QEE7)
  [(1->4)-alpha-D-glucosyl](n) + ADP-alpha-D-glucose = [(1->4)-alpha-D-glucosyl](n+1) + ADP + H(+) [RHEA:18189]
Other members. Genes: glgB (HMPREF0216_02632, L1QAT6), HMPREF0216_02412 (L1QCJ5)

Pathway: glycogen biosynthesis (glycan biosynthesis) in Clostridium celatum DSM 1785.
